Tetrahydrofolate interconversion in Terriglobus roseus

Class: One-carbon metabolism. Proteins placed by automatic annotation (unreviewed entries).

Member: glycine hydroxymethyltransferase (EC 2.1.2.1). Genes: glyA (SAMN05444167_3298, A0A1G7NW39)
  (6R)-5,10-methylene-5,6,7,8-tetrahydrofolate + glycine + H2O = (6S)-5,6,7,8-tetrahydrofolate + L-serine [RHEA:15481]
Member: methylenetetrahydrofolate dehydrogenase (NADP(+)) (EC 1.5.1.5); methenyltetrahydrofolate cyclohydrolase (EC 3.5.4.9). Genes: folD (SAMN05444167_0579, A0A1G7G708)
  (6R)-5,10-methylene-5,6,7,8-tetrahydrofolate + NADP(+) = (6R)-5,10-methenyltetrahydrofolate + NADPH [RHEA:22812]
  (6R)-5,10-methenyltetrahydrofolate + H2O = (6R)-10-formyltetrahydrofolate + H(+) [RHEA:23700]
Other members. Genes: SAMN05444167_1958 (A0A1G7JV05)
